A KEGG organism pathway
Organism: Sinocyclocheilus anshuiensis (Eukaryotes > Animals > Fishes > Cypriniformes)
Projected from a reference pathway through KEGG orthologs, so not all of it need apply to this organism.

## Interactions and regulation (reference wiring, genes placed by orthology)
  Key: -> activation, -| inhibition, => induced expression, =| repressed expression, --- binding, -+- dissociation, ..> indirect effect, -/- lost interaction, ... state change.
  cubn/107677149 [CUBN] --- amn
  Cyanocobalamin/Methylcobalamin/Cobamide coenzyme --- cubn/107677149 [CUBN]
  Cyanocobalamin/Methylcobalamin/Cobamide coenzyme --- mmachc

## Genes
  107665938: lecithin retinol acyltransferase-like [K00678; EC 2.3.1.135]
  107665945: lecithin retinol acyltransferase-like [K00678; EC 2.3.1.135]
  107692632: lecithin retinol acyltransferase-like [K00678; EC 2.3.1.135]
  107692634: lecithin retinol acyltransferase-like [K00678; EC 2.3.1.135]
  107695853: lecithin retinol acyltransferase-like [K00678; EC 2.3.1.135]
  lrata (107695864): lecithin retinol acyltransferase-like [K00678; EC 2.3.1.135]
  107700276: lecithin retinol acyltransferase-like [K00678; EC 2.3.1.135]
  btd (107694759): biotinidase [K01435; EC 3.5.1.12]
  107654455: multidrug resistance-associated protein 1-like [K05665; EC 7.6.2.3]
  107654509: multidrug resistance-associated protein 1-like isoform X1 [K05665; EC 7.6.2.3]
  107660054: multidrug resistance-associated protein 1-like [K05665; EC 7.6.2.3]
  107677572: multidrug resistance-associated protein 1-like [K05665; EC 7.6.2.3]
  107688123: multidrug resistance-associated protein 1-like [K05665; EC 7.6.2.3]
  107688147: multidrug resistance-associated protein 1-like [K05665; EC 7.6.2.3]
  abcd4 (107667197): ATP-binding cassette sub-family D member 4-like isoform X1 [K05678; EC 7.6.2.8]
  107677172: ATP-binding cassette sub-family D member 4-like [K05678; EC 7.6.2.8]
  107661262: apolipoprotein A-I [K08757]
  107663408: apolipoprotein A-I-like [K08757]
  107663743: apolipoprotein A-I-1-like [K08757]
  apoa1b (107688065): apolipoprotein A-I-1-like isoform X1 [K08757]
  apoa4a (107693394): apolipoprotein A-IV-like [K08760]
  107658631: scavenger receptor class B member 1-like isoform X1 [K13885]
  scarb1 (107689579): scavenger receptor class B member 1 isoform X1 [K13885]
  apoba (107697732): apolipoprotein B-100-like [K14462]
  slc19a2 (107688884): thiamine transporter 1 [K14610]
  107670368: solute carrier family 23 (nucleobase transporter), member 1 [K14611]
  107673135: solute carrier family 23 (nucleobase transporter), member 1 [K14611]
  slc23a1 (107673790): solute carrier family 23 (nucleobase transporter), member 1 [K14611]
  107669722: LOW QUALITY PROTEIN: proton-coupled folate transporter-like [K14613]
  107685182: proton-coupled folate transporter-like [K14613]
  cubn (107657746): cubilin [K14616]
  107677149: LOW QUALITY PROTEIN: cubilin-like [K14616]
  107664263: LMBR1 domain-containing protein 1 [K14617]
  lmbrd1 (107665603): LMBR1 domain-containing protein 1 [K14617]
  mmachc (107653140): methylmalonic aciduria and homocystinuria type C protein [K14618; EC 1.16.1.6, 2.5.1.151]
  107689180: solute carrier family 52, riboflavin transporter, member 3-B-like [K14620]
  107654820: phospholipase B1, membrane-associated-like [K14621; EC 3.1.1.4, 3.1.1.5]
  plb1 (107659236): phospholipase B1, membrane-associated-like [K14621; EC 3.1.1.4, 3.1.1.5]
  amn (107698770): protein amnionless-like [K18259]

This pathway is Vitamin digestion and absorption - Sinocyclocheilus anshuiensis.
KEGG pathway sanh04977
Class: Organismal Systems > Digestive system
